lupeol biosynthesis

Organism: Cannabis sativa Purple Kush
Source: Csativa_pkCyc enzyme list, placed on PMN pathways by enzyme name (computationally predicted pathway/genome database)

Steps:
1. (3S)-2,3-epoxy-2,3-dihydrosqualene => lupeol (EC 5.4.99.41; RXN-111)
   enzyme: lupeol synthase, encoded by PK10683.1

Genes (1): PK10683.1

Identifier: PWY-112
Pathway class: Triterpenoid Biosynthesis
Evidence in the reference record: experimental
References: PMID 10930257, 9883589

Summary (from the reference record of this pathway):
General Information: Thousands of nonsteroidal triterpenes have been identified and, in spite of their elusive functions, the ubiquity of these compounds among higher plants implies that they are essential. Lupeol is a pentacyclic triterpene present in plants but not fungi and animals. Lupeol displays anti-inflammatory properties when administered to rats, yet, unlike other non-steroidal anti-inflammatory drugs, had no antinociceptive, anti-pyretic and ulcerogenic actions [PMID 11378285]. Lupeol was also reported to be involved in apoptosis [PMID 14719056]. Key Notes on the Enzymes: Lupeol is synthesized by oxidosqualene cyclases from oxidosqualene. These enzymes catalyze the cyclization, rearrangement and deprotonation of oxidosqualene to simultaneously form a variety of triterpene compounds in varying amounts. The first lupeol synthase identified from Arabidopsis thaliana was thus shown to catalyze the formation of -not only- lupeol but lupan-3β,20-diol, β-amyrin, germanicol, taraxasterol and Ψ-taraxasterol [PMID 10930257].
